Cell cycle organisation > DNA replication > preinitiation > DNA topoisomerase (TOP1)
Musa acuminata, MapMan bin assignment (PLAZA 5.0)

Identifier: 13.2.1.5
Parent bin: Cell cycle organisation > DNA replication > preinitiation

Genes assigned to this bin (3):
- Ma04_g26020
- Ma01_g12750
- Ma07_g06370
